Cellular respiration > oxidative phosphorylation > ATP synthase complex > membrane MF0 subcomplex > subunit A6L
Solanum lycopersicum, MapMan bin assignment (MapMan store resource 539)

Identifier: 2.4.6.1.8
Parent bin: Cellular respiration > oxidative phosphorylation > ATP synthase complex > membrane MF0 subcomplex

Genes assigned to this bin (1):
- yp_009430450.1
